Pathway: Homologous recombination - Ursus maritimus (polar bear)
KEGG pathway umr03440
Organism: Ursus maritimus (polar bear) (Eukaryotes > Animals > Mammals > Carnivora)
The steps and any description are KEGG's general ones. This genome's genes are matched to them by orthology.
Class: Genetic Information Processing > Replication and repair

[Interactions and regulation (reference wiring, genes placed by orthology)]
* ATM phosphorylates BRCA1.
* BRCA1 binds BRIP1, BARD1, RBBP8, PALB2 and ABRAXAS1.
* BRCA1 is linked to BRCA2 and SEM1/103657400 [SHFM1] (relation type not given).
* RBBP8 binds MRE11.
* BRIP1 binds TOPBP1.
* BRCA2 binds SEM1/103657400 [SHFM1].
* PALB2 binds BRCA2.
* RAD50 binds MRE11 and RBBP8.
* RAD50 is linked to NBN (relation type not given).
* BABAM1 binds BABAM2, BRCC3 and ABRAXAS1.
* BABAM1 is linked to UIMC1 (relation type not given).
* SYCP3/103679675 [SYCP3] inhibits BRCA2.

[Genes]
* PNPT1 (103671278): polyribonucleotide nucleotidyltransferase 1, mitochondrial isoform X1 [K00962; EC 2.7.7.8]
* CDK1 (103667741): cyclin-dependent kinase 1 [K02087; EC 2.7.11.22, 2.7.11.23]
* CDK2 (103682503): cyclin-dependent kinase 2 isoform X1 [K02206; EC 2.7.11.22]
* MCM5 (103676555): LOW QUALITY PROTEIN: DNA replication licensing factor MCM5 [K02209; EC 5.6.2.3]
* MCM7 (103670009): DNA replication licensing factor MCM7 isoform X1 [K02210; EC 5.6.2.3]
* MCM4 (103677406): DNA replication licensing factor MCM4 [K02212; EC 5.6.2.3]
* CHEK1 (103660629): serine/threonine-protein kinase Chk1 isoform X1 [K02216; EC 2.7.11.1]
* POLD1 (103657272): DNA polymerase delta catalytic subunit isoform X1 [K02327; EC 2.7.7.7]
* POLD2 (103674686): DNA polymerase delta subunit 2 [K02328]
* MCM2 (103669478): DNA replication licensing factor MCM2 [K02540; EC 5.6.2.3]
* MCM3 (103664009): DNA replication licensing factor MCM3 [K02541; EC 5.6.2.3]
* MCM6 (103667713): DNA replication licensing factor MCM6 [K02542; EC 5.6.2.3]
* RAD1 (103664724): cell cycle checkpoint protein RAD1 [K02830; EC 3.1.11.2]
* SSBP1 (103669017): single-stranded DNA-binding protein, mitochondrial [K03111]
* TOP3A (103658498): DNA topoisomerase 3-alpha isoform X1 [K03165; EC 5.6.2.1]
* TOP3B (103669218): DNA topoisomerase 3-beta-1 [K03165; EC 5.6.2.1]
* POLD3 (103678051): DNA polymerase delta subunit 3 isoform X1 [K03504]
* POLD4 (103679511): DNA polymerase delta subunit 4 [K03505]
* TP53 (103660368): cellular tumor antigen p53 isoform X1 [K04451]
* RAD51 (103673456): DNA repair protein RAD51 homolog 1 [K04482]
* ATM (103662421): serine-protein kinase ATM isoform X1 [K04728; EC 2.7.11.1]
* ATR (103678381): serine/threonine-protein kinase ATR [K06640; EC 2.7.11.1]
* CHEK2 (103659236): serine/threonine-protein kinase Chk2 isoform X1 [K06641; EC 2.7.11.1]
* RAD17 (103663604): cell cycle checkpoint protein [K06662]
* RPA1 (103667158): replication protein A 70 kDa DNA-binding subunit isoform X1 [K07466]
* MLH1 (103680847): DNA mismatch repair protein MLH1 [K08734]
* MSH6 (103671242): DNA mismatch repair protein MSH6 [K08737]
* BRCA2 (103664352): breast cancer type 2 susceptibility protein [K08775]
* MUS81 (103679589): crossover junction endonuclease MUS81 [K08991; EC 3.1.22.-]
* SLX4 (103668809): structure-specific endonuclease subunit SLX4 (BTB/POZ domain-containing protein 12) [K10484]
* UBE2N (103660152): ubiquitin-conjugating enzyme E2 N [K10580; EC 2.3.2.23]
* 103667777: ubiquitin-conjugating enzyme E2 N-like [K10580; EC 2.3.2.23]
* HERC2 (103677087): E3 ubiquitin-protein ligase HERC2 [K10595; EC 2.3.2.26]
* BRCA1 (103672599): breast cancer type 1 susceptibility protein isoform X1 [K10605; EC 2.3.2.27]
* RAD18 (103669584): E3 ubiquitin-protein ligase RAD18 isoform X4 [K10627; EC 2.3.2.27]
* RNF8 (103665434): E3 ubiquitin-protein ligase RNF8 isoform X1 [K10667; EC 2.3.2.27]
* BARD1 (103662899): BRCA1-associated RING domain protein 1 [K10683]
* UBE2V2 (103677417): ubiquitin-conjugating enzyme E2 variant [K10704]
* UBE2V1 (121099725): ubiquitin-conjugating enzyme E2 variant [K10704]
* TOPBP1 (103679022): topoisomerase (DNA) II binding protein 1 [K10728]
* RECQL4 (103656685): ATP-dependent DNA helicase Q4 [K10730; EC 5.6.2.4]
* RPA2 (103666754): replication protein A 32 kDa subunit [K10739]
* RPA3 (103658764): replication protein A 14 kDa subunit [K10740]
* RPA4 (103673017): replication protein A 30 kDa subunit [K10741]
* DNA2 (103667770): DNA replication ATP-dependent helicase/nuclease DNA2 [K10742; EC 5.6.2.3, 3.1.-.-]
* EXO1 (103666634): exonuclease 1 [K10746; EC 3.1.-.-]
* LIG1 (103657224): DNA ligase 1 isoform X1 [K10747; EC 6.5.1.1, 6.5.1.6, 6.5.1.7]
* MRE11 (103660707): double-strand break repair protein MRE11 isoform X1 [K10865]
* RAD50 (103663834): DNA repair protein RAD50 isoform X1 [K10866; EC 3.6.-.-]
* NBN (103661472): nibrin isoform X1 [K10867]
* RAD51B (103671745): RAD51-like protein 1 [K10869]
* RAD51C (103667345): RAD51-like protein 2 [K10870]
* RAD51D (103667434): RAD51-like protein 3 [K10871]
* RAD52 (103675716): DNA repair and recombination protein RAD52 [K10873]
* RAD54L (103670759): DNA repair and recombination protein RAD54 and RAD54-like protein [K10875; EC 5.6.2.-]
* RAD54B (103661439): DNA repair and recombination protein RAD54B [K10877; EC 5.6.2.-]
* XRCC2 (103660935): DNA-repair protein XRCC2 [K10879]
* XRCC3 (103676921): DNA-repair protein XRCC3 [K10880]
* 103657400: 26S proteasome complex subunit SEM1-like [K10881]
* SEM1 (103658750): 26S proteasome complex subunit SEM1 [K10881]
* FANCM (103665654): fanconi anemia group M protein [K10896]
* PALB2 (103668856): partner and localizer of BRCA2 [K10897]
* WRN (103659100): Werner syndrome ATP-dependent helicase [K10900; EC 5.6.2.4]
* BLM (103660200): Bloom syndrome protein [K10901; EC 5.6.2.4]
* RECQL5 (103665741): ATP-dependent DNA helicase Q5 isoform X1 [K10902; EC 5.6.2.4]
* HUS1 (103674670): checkpoint protein HUS1 [K10903]
* ATRIP (103674851): ATR interacting protein [K10905]
* RMI1 (103667629): RecQ-mediated genome instability protein 1 [K10990]
* RAD9A (103679610): cell cycle checkpoint control protein RAD9A isoform X3 [K10994; EC 3.1.11.2]
* RTEL1 (103660559): LOW QUALITY PROTEIN: regulator of telomere elongation helicase 1 [K11136; EC 5.6.2.3]
* 103659278: histone H2A [K11251]
* 103663804: histone H2A [K11251]
* 103665040: histone H2A [K11251]
* 103665042: histone H2A [K11251]
* 103665051: histone H2A [K11251]
* 103665056: histone H2A [K11251]
* 103665058: histone H2A [K11251]
* 103665061: histone H2A [K11251]
* 103665064: histone H2A [K11251]
* 103665068: histone H2A [K11251]
* 103665071: histone H2A [K11251]
* 103665080: histone H2A [K11251]
* 103665085: histone H2A [K11251]
* 103665099: histone H2A [K11251]
* 103665102: histone H2A [K11251]
* 103665181: histone H2A [K11251]
* 103665182: histone H2A [K11251]
* 103665205: histone H2A [K11251]
* 103667569: histone H2A [K11251]
* 103667570: histone H2A [K11251]
* 103667576: histone H2A [K11251]
* 103668010: histone H2A [K11251]
* 103674566: histone H2A [K11251]
* 103677774: histone H2A [K11251]
* 103677932: histone H2A [K11251]
* 103678854: histone H2A [K11251]
* 121102918: histone H2A [K11251]
* 121103027: histone H2A [K11251]
* 121103760: histone H2A [K11251]
* PDS5B (103664356): sister chromatid cohesion protein PDS5 homolog B [K11267]
* PDS5A (103672685): sister chromatid cohesion protein PDS5 homolog A isoform X1 [K11267]
* H1-6 (103665049): histone H1t [K11275]
* H1-5 (103665114): histone H1.5 [K11275]
* H1-4 (103665190): histone H1.4 [K11275]
* 103676396: histone H1.0 [K11275]
* 121102380: histone H1.10 [K11275]
* BRCC3 (103659292): lys-63-specific deubiquitinase BRCC36 isoform X1 [K11864; EC 3.4.19.-]
* BABAM2 (103671625): BRCA1-A complex subunit BRE [K12173]
* SLX1A (103657914): structure-specific endonuclease subunit SLX1 [K15078; EC 3.6.1.-]
* PIF1 (103679166): ATP-dependent DNA helicase PIF1 [K15255; EC 5.6.2.3]
* GEN1 (103671717): holliday junction resolvase GEN1/YEN1 [K15338; EC 3.1.-.-]
* BRIP1 (103667455): Fanconi anemia group J protein [K15362; EC 5.6.2.3]
* RMI2 (121104071): RecQ-mediated genome instability protein 2 [K15365]
* PIAS4 (103681832): E3 SUMO-protein ligase PIAS4 isoform X1 [K16065; EC 2.3.2.27]
* SYCP3 (103676504): synaptonemal complex protein 3 [K19528]
* 103679675: synaptonemal complex protein 3 [K19528]
* RBBP8 (103662987): DNA endonuclease RBBP8 [K20773; EC 3.1.-.-]
* ABRAXAS1 (103665421): BRCA1-A complex subunit Abraxas [K20774]
* UIMC1 (103664760): BRCA1-A complex subunit RAP80 [K20775]
* BABAM1 (103674961): BRISC and BRCA1-A complex member 1 [K20776]
* RNF168 (103678933): E3 ubiquitin-protein ligase RNF168 isoform X1 [K20779; EC 2.3.2.31]
* MDC1 (103665003): mediator of DNA damage checkpoint protein 1 [K20780]
* TP53BP1 (103673400): tumor suppressor p53-binding protein 1 [K20915]
* NSMCE2 (103661627): E3 SUMO-protein ligase NSE2 [K22756; EC 2.3.2.-]
* FIGNL1 (103674554): fidgetin-like protein 1 [K22766; EC 5.6.2.-]
* SMC5 (103663252): structural maintenance of chromosomes protein 5 [K22803]
* SMC6 (103671718): structural maintenance of chromosomes protein 6 [K22804]
* SPIDR (103677408): DNA repair-scaffolding protein [K22806]
* NSMCE1 (103657808): non-structural maintenance of chromosomes element 1 homolog isoform X2 [K22817; EC 2.3.2.27]
* NSMCE3 (103659973): non-structural maintenance of chromosomes element 3 [K22823]
* NSMCE4A (103657843): non-structural maintenance of chromosomes element 4 [K22825]
* ZSWIM7 (103658513): zinc finger SWIM domain-containing protein 7 [K25770]
